Organism: Triticum turgidum
Source: MapMan bin assignment (PLAZA 5.0)

Genes assigned to this bin (2):
- TRITD7Av1G180450
- TRITD7Bv1G141480

MapMan bin: RNA processing > RNA modification > mRNA methylation > adenosine N6-methylation > adenosine N6-methyltransferase complex > regulatory component VIR
Identifier: 16.5.8.1.1.4
Parent bin: RNA processing > RNA modification > mRNA methylation > adenosine N6-methylation > adenosine N6-methyltransferase complex
